TCA cycle in Oceanococcus atlanticus 22II S10r2
Subsystem of EMBL GEMs Oceanococcus atlanticus 22II S10r2, a genome-scale metabolic model of Oceanococcus atlanticus 22II S10r2. It holds 3 reactions and 2 genes.
The model file names no subsystems; reactions are grouped by the subsystem or pathway that their identifiers have in BiGG, VMH, KEGG or MetaCyc, so a group may be only a fragment of its pathway.

1. Pyruvate carboxylase, EC 6.4.1.1
   ATP + Bicarbonate + Pyruvate -> ADP + H+ + Oxaloacetate + Phosphate  (cytosol)
   Genes: WP_083561873.1

2. Pyruvate dehydrogenase (dihydrolipoamide dehydrogenase) reversible, EC 1.8.1.4
   Nicotinamide adenine dinucleotide + Dihydrolipoamide -> H+ + Nicotinamide adenine dinucleotide - reduced + Lipoamide  (cytosol)
   Genes: WP_083562513.1

3. Oxoglutarate dehydrogenase (lipoamide), EC 1.2.4.2
   2-Oxoglutarate + H+ + Lipoamide <-> CO2 + S Succinyldihydrolipoamide  (cytosol)

Genes: WP_083561873.1, WP_083562513.1